A KEGG organism pathway
Organism: Pseudomonas frederiksbergensis (Prokaryotes > Bacteria > other Gammaproteobacteria > Pseudomonas)
Projected from a reference pathway through KEGG orthologs, so not all of it need apply to this organism.

Reaction sequence 1
1. Chorismate <=> 4-Hydroxybenzoate. 4-Hydroxybenzoate + Pyruvate <=> Chorismate (R01302, EC 4.1.3.40). Catalysed by chorismate lyase: PFAS1_11615.
2. 4-Hydroxybenzoate + all-trans-Polyprenyl diphosphate => 4-Hydroxy-3-polyprenylbenzoate. all-trans-Polyprenyl diphosphate + 4-Hydroxybenzoate <=> 4-Hydroxy-3-polyprenylbenzoate + Diphosphate (R05000, EC 2.5.1.39). Catalysed by 4-hydroxybenzoate polyprenyltransferase: PFAS1_11610.
3. 4-Hydroxy-3-polyprenylbenzoate => 2-Polyprenylphenol. 2-Polyprenylphenol + CO2 <=> 4-Hydroxy-3-polyprenylbenzoate (R04985, EC 4.1.1.98). Catalysed by 4-hydroxy-3-polyprenylbenzoate decarboxylase: PFAS1_12405; flavin prenyltransferase: PFAS1_14810.
4. 2-Polyprenylphenol => 2-Polyprenyl-6-hydroxyphenol. 2-Polyprenylphenol + NADPH + H+ + Oxygen <=> 2-Polyprenyl-6-hydroxyphenol + NADP+ + H2O (R08768, EC 1.14.13.240). Catalysed by 2-polyprenylphenol 6-hydroxylase: PFAS1_12490.
5. 2-Polyprenyl-6-hydroxyphenol => 2-Polyprenyl-6-methoxyphenol. 2-Polyprenyl-6-hydroxyphenol + S-Adenosyl-L-methionine <=> 2-Polyprenyl-6-methoxyphenol + S-Adenosyl-L-homocysteine (R08769, EC 2.1.1.222). Catalysed by 2-polyprenyl-6-hydroxyphenyl methylase / 3-demethylubiquinone-9 3-methyltransferase: PFAS1_19860.
6. 2-Polyprenyl-6-methoxyphenol => 2-Methoxy-6-all-trans-polyprenyl-1,4-benzoquinol. 2-Polyprenyl-6-methoxyphenol + Oxygen <=> 2-Methoxy-6-all-trans-polyprenyl-1,4-benzoquinol + H2O (R12658, EC 1.14.13.-). Catalysed by 2-octaprenyl-6-methoxyphenol hydroxylase: PFAS1_12485.
7. 2-Methoxy-6-all-trans-polyprenyl-1,4-benzoquinol => 5-Methoxy-2-methyl-3-(all-trans-polyprenyl)benzene-1,4-diol. S-Adenosyl-L-methionine + 2-Methoxy-6-all-trans-polyprenyl-1,4-benzoquinol <=> S-Adenosyl-L-homocysteine + 5-Methoxy-2-methyl-3-(all-trans-polyprenyl)benzene-1,4-diol (R09737, EC 2.1.1.201). Catalysed by demethylmenaquinone methyltransferase / 2-methoxy-6-polyprenyl-1,4-benzoquinol methylase: PFAS1_09225.
8. 5-Methoxy-2-methyl-3-(all-trans-polyprenyl)benzene-1,4-diol => 3-Demethylubiquinol. 5-Methoxy-2-methyl-3-(all-trans-polyprenyl)benzene-1,4-diol + Reduced acceptor + Oxygen <=> 3-Demethylubiquinol + Acceptor + H2O (R12067, EC 1.14.99.60). Catalysed by 3-demethoxyubiquinol 3-hydroxylase: PFAS1_00645, PFAS1_14100.
9. 3-Demethylubiquinol => Ubiquinol. S-Adenosyl-L-methionine + 3-Demethylubiquinol <=> S-Adenosyl-L-homocysteine + Ubiquinol (R12657, EC 2.1.1.64). Catalysed by 2-polyprenyl-6-hydroxyphenyl methylase / 3-demethylubiquinone-9 3-methyltransferase: PFAS1_19860.

Reaction sequence 2
1. Chorismate <=> 4-Hydroxybenzoate. Reaction R01302 (PFAS1_11615), as in step 1 of reaction sequence 1.
2. 4-Hydroxybenzoate + all-trans-Polyprenyl diphosphate => 4-Hydroxy-3-polyprenylbenzoate. Reaction R05000 (PFAS1_11610), as in step 2 of reaction sequence 1.
3. 4-Hydroxy-3-polyprenylbenzoate => 2-Polyprenylphenol. Reaction R04985 (PFAS1_12405, PFAS1_14810), as in step 3 of reaction sequence 1.
4. 2-Polyprenylphenol => 2-Polyprenyl-6-hydroxyphenol. 2-Polyprenylphenol + Prephenate + Acceptor <=> 2-Polyprenyl-6-hydroxyphenol + Phenylpyruvate + CO2 + Reduced acceptor (R13439, EC 1.97.1.15). Catalysed by 2-(all-trans-polyprenyl)phenol 6-hydroxylase (prephenate) UbiU: PFAS1_27635; 2-(all-trans-polyprenyl)phenol 6-hydroxylase (prephenate) UbiV: PFAS1_27630.
5. 2-Polyprenyl-6-hydroxyphenol => 2-Polyprenyl-6-methoxyphenol. Reaction R08769 (PFAS1_19860), as in step 5 of reaction sequence 1.
6. 2-Polyprenyl-6-methoxyphenol => 2-Methoxy-6-all-trans-polyprenyl-1,4-benzoquinol. 2-Polyprenyl-6-methoxyphenol + Prephenate + Acceptor <=> 2-Methoxy-6-all-trans-polyprenyl-1,4-benzoquinol + Phenylpyruvate + CO2 + Reduced acceptor (R13440, EC 1.97.1.15). Catalysed by 2-(all-trans-polyprenyl)phenol 6-hydroxylase (prephenate) UbiU: PFAS1_27635; 2-(all-trans-polyprenyl)phenol 6-hydroxylase (prephenate) UbiV: PFAS1_27630.
7. 2-Methoxy-6-all-trans-polyprenyl-1,4-benzoquinol => 5-Methoxy-2-methyl-3-(all-trans-polyprenyl)benzene-1,4-diol. Reaction R09737 (PFAS1_09225), as in step 7 of reaction sequence 1.
8. 5-Methoxy-2-methyl-3-(all-trans-polyprenyl)benzene-1,4-diol => 3-Demethylubiquinol. 5-Methoxy-2-methyl-3-(all-trans-polyprenyl)benzene-1,4-diol + Prephenate + Acceptor <=> 3-Demethylubiquinol + Phenylpyruvate + CO2 + Reduced acceptor (R13441, EC 1.97.1.15). Catalysed by 2-(all-trans-polyprenyl)phenol 6-hydroxylase (prephenate) UbiU: PFAS1_27635; 2-(all-trans-polyprenyl)phenol 6-hydroxylase (prephenate) UbiV: PFAS1_27630.
9. 3-Demethylubiquinol => Ubiquinol. Reaction R12657 (PFAS1_19860), as in step 9 of reaction sequence 1.

Further reactions
* 1,4-Dihydroxy-2-naphthoyl-CoA => 1,4-Dihydroxy-2-naphthoate. 1,4-Dihydroxy-2-naphthoyl-CoA + H2O <=> 1,4-Dihydroxy-2-naphthoate + CoA (R07262, EC 3.1.2.28). Catalysed by 1,4-dihydroxy-2-naphthoyl-CoA hydrolase: PFAS1_03905.
* Demethylmenaquinol => Menaquinol. Demethylmenaquinol + S-Adenosyl-L-methionine <=> Menaquinol + S-Adenosyl-L-homocysteine (R09736, EC 2.1.1.163). Catalysed by demethylmenaquinone methyltransferase / 2-methoxy-6-polyprenyl-1,4-benzoquinol methylase: PFAS1_09225.
* Phylloquinone => Phylloquinol. Phylloquinone + NADH + H+ <=> Phylloquinol + NAD+ (R03816, EC 1.6.5.2). Catalysed by NAD(P)H dehydrogenase (quinone): PFAS1_00495; NAD(P)H dehydrogenase (quinone): PFAS1_04030, PFAS1_20320.
* Links 2-Polyprenyl-3-methyl-6-methoxy-1,4-benzoquinone and 2-Polyprenyl-3-methyl-5-hydroxy-6-methoxy-1,4-benzoquinone. 2-Polyprenyl-3-methyl-6-methoxy-1,4-benzoquinone + Reduced acceptor + Oxygen <=> 2-Polyprenyl-3-methyl-5-hydroxy-6-methoxy-1,4-benzoquinone + Acceptor + H2O (R08775, EC 1.14.13.-). Catalysed by 3-demethoxyubiquinol 3-hydroxylase: PFAS1_00645, PFAS1_14100.
* Menaquinone => Menaquinol. Menaquinone + H+ + NADH <=> Menaquinol + NAD+ (R02964, EC 1.6.5.2). Catalysed by NAD(P)H dehydrogenase (quinone): PFAS1_00495; NAD(P)H dehydrogenase (quinone): PFAS1_04030, PFAS1_20320.
* 3-(4-Hydroxyphenyl)pyruvate => Homogentisate. 3-(4-Hydroxyphenyl)pyruvate + Oxygen <=> Homogentisate + CO2 (R02521, EC 1.13.11.27). Catalysed by 4-hydroxyphenylpyruvate dioxygenase: PFAS1_25320.
* 4-Hydroxybenzoyl-CoA => 4-Hydroxybenzoate. 4-Hydroxybenzoyl-CoA + H2O <=> 4-Hydroxybenzoate + CoA (R01301, EC 3.1.2.23). Catalysed by 4-hydroxybenzoyl-CoA thioesterase: PFAS1_04955.
* 2-Polyprenyl-6-methoxyphenol + Oxygen <=> 2-Polyprenyl-6-methoxy-1,4-benzoquinone + H2O (R08773, EC 1.14.13.-). Catalysed by 2-octaprenyl-6-methoxyphenol hydroxylase: PFAS1_12485.
* 2-Polyprenyl-6-methoxy-1,4-benzoquinone + S-Adenosyl-L-methionine <=> 2-Polyprenyl-3-methyl-6-methoxy-1,4-benzoquinone + S-Adenosyl-L-homocysteine (R08774). Catalysed by demethylmenaquinone methyltransferase / 2-methoxy-6-polyprenyl-1,4-benzoquinol methylase: PFAS1_09225.

Other genes on the map
* PFAS1_27625: SCP2 domain-containing protein [K24843]

Compounds on the reference map, across all species
L-Tyrosine; 4-Hydroxybenzoate; p-Coumaroyl-CoA; Chorismate; Geranyl diphosphate; Geranylgeranyl diphosphate; Ubiquinol; trans-Cinnamate; Homogentisate; 4-Coumarate; Menaquinone; Isochorismate; 3-(4-Hydroxyphenyl)pyruvate; Phylloquinone; alpha-Tocopherol; gamma-Tocopherol; 2-Succinylbenzoate; 4-Hydroxybenzoyl-CoA; 2-Succinylbenzoyl-CoA; Phylloquinol; 1,4-Dihydroxy-2-naphthoate; (R)-3-(4-Hydroxyphenyl)lactate; 4-(beta-D-Glucosyloxy)benzoate; all-trans-Nonaprenyl diphosphate; Phytyl diphosphate; 2-Polyprenylphenol; (1R,6R)-6-Hydroxy-2-succinylcyclohexa-2,4-diene-1-carboxylate; Menaquinol; all-trans-Polyprenyl diphosphate; 4-Hydroxy-3-polyprenylbenzoate; Vitamin K1 epoxide; Spirodilactone; Geranylhydroquinone; 2-Phytyl-1,4-naphthoquinone; delta-Tocopherol; beta-Tocopherol; alpha-Tocotrienol; beta-Tocotrienol; gamma-Tocotrienol; delta-Tocotrienol; 1,4-Dihydroxy-2-naphthoyl-CoA; 2-Methyl-6-phytylquinol; 2,3-Dimethyl-5-phytylquinol; 2-Succinyl-5-enolpyruvyl-6-hydroxy-3-cyclohexene-1-carboxylate; Plastoquinol-9; Futalosine; Dehypoxanthine futalosine; Cyclic dehypoxanthine futalosine; 1,4-Dihydroxy-6-naphthoate; Shikonin; 2-Polyprenyl-6-hydroxyphenol; 2-Polyprenyl-6-methoxyphenol; 3,4-Dihydroxy-5-polyprenylbenzoate; 3-Methoxy-4-hydroxy-5-polyprenylbenzoate; 2-Methyl-6-solanyl-1,4-benzoquinol; Geranyl-hydroxybenzoate; 3''-Hydroxy-geranylhydroquinone; Deoxyshikonin; Dihydroechinofuran; Dihydroshikonofuran; Demethylmenaquinol; 2-Methoxy-6-all-trans-polyprenyl-1,4-benzoquinol; 5-Methoxy-2-methyl-3-(all-trans-polyprenyl)benzene-1,4-diol; 2,3-Epoxymenaquinone; 6-Geranylgeranyl-2-methylbenzene-1,4-diol; 6-Geranylgeranyl-2,3-dimethylbenzene-1,4-diol; 3-[(1-Carboxyvinyl)oxy]benzoate; 6-Amino-6-deoxyfutalosine; Demethylphylloquinol; 3-Demethylubiquinol; 2-Carboxy-1,4-naphthoquinone

Name of this pathway: Ubiquinone and other terpenoid-quinone biosynthesis - Pseudomonas frederiksbergensis
KEGG pathway pfk00130
Class: Metabolism > Metabolism of cofactors and vitamins

Ubiquinone (UQ), also called coenzyme Q, and plastoquinone (PQ) are electron carriers in oxidative phosphorylation and photosynthesis, respectively. The quinoid nucleus of ubiquinone is derived from the shikimate pathway; 4-hydroxybenzoate is directly formed from chorismate in bacteria, while it can be formed from either chorismate or tyrosine in yeast. The following biosynthesis of terpenoid moiety involves reactions of prenylation, decarboxylation, and three hydroxylations alternating with three methylations. The order of these reactions are somewhat different between bacteria and yeast. Phylloquinone (vitamin K1), menaquinone (vitamin K2), and tocopherol (vitamin E) are fat-soluble vitamins. Phylloquinone is a compound present in all photosynthetic plants serving as a cofactor for photosystem I-mediated electron transport. Menaquinone is an obligatory component of the electron-transfer pathway in bacteria.

Modules complete in this genome
* Ubiquinone biosynthesis, prokaryotes, chorismate (+ polyprenyl-PP) => ubiquinol (M00117)
* Ubiquinone biosynthesis, O2-independent, prokaryotes, chorismate (+ polyprenyl-PP) => ubiquinol (M00989)

Related pathways
* Oxidative phosphorylation; Phenylalanine, tyrosine and tryptophan biosynthesis; Terpenoid backbone biosynthesis
